One subsystem of EMBL GEMs Lactobacillus pasteurii DSM 23907 CRBIP 24 76 type strain CRBIP 24 76, a genome-scale metabolic model of Lactobacillus pasteurii DSM 23907 CRBIP 24 76 type strain CRBIP 24 76: 6 reactions and 3 genes.
The model file names no subsystems; reactions are grouped by the subsystem or pathway that their identifiers have in BiGG, VMH, KEGG or MetaCyc, so a group may be only a fragment of its pathway.

1. Mevalonate kinase  atp, EC 2.7.1.36
   ATP + R Mevalonate -> ADP + H+ + R 5 Phosphomevalonate  (cytosol)
   Genes: WP_009560134.1

2. Phosphomevalonate kinase, EC 2.7.4.2
   ATP + R 5 Phosphomevalonate -> ADP + R 5 Diphosphomevalonate  (cytosol)
   Genes: WP_009560136.1

3. Diphosphomevalonate decarboxylase, EC 4.1.1.33
   ATP + R 5 Diphosphomevalonate -> ADP + CO2 + Isopentenyl diphosphate + Phosphate  (cytosol)
   Genes: WP_009560135.1

4. Mevalonate kinase  ctp, EC 2.7.1.36
   CTP + R Mevalonate -> CDP + H+ + R 5 Phosphomevalonate  (cytosol)
   Genes: WP_009560134.1

5. Mevalonate kinase  gtp, EC 2.7.1.36
   GTP + R Mevalonate -> GDP + H+ + R 5 Phosphomevalonate  (cytosol)
   Genes: WP_009560134.1

6. Mevalonate kinase  utp, EC 2.7.1.36
   UTP + R Mevalonate -> H+ + UDP + R 5 Phosphomevalonate  (cytosol)
   Genes: WP_009560134.1

Subsystem: Sterol Biosynthesis